Organism: Rattus norvegicus (translated from human by orthology)
Evidence: text mining, prediction, high-throughput screens or automatic expansion of pathway diagrams; not curated as such by hand

Text-mined or predicted regulation:
A6KH06 induces transcription of [this gene product] [ExTRI; PMID 21078119, 22354990]
Kat5 induces transcription of [this gene product] [ExTRI; PMID 22354990]
Kat7 (Histone acetyltransferase KAT7) induces transcription of [this gene product] [ExTRI; PMID 22354990]
Transcription factors without a cited paper, each regulates transcription of [this gene product]: A0A0G2JXN7, Bcl11a [HOCOMOCO, ReMap, DoRothEA confidence C]; A0A0G2K331, A0A8I5ZY95, A0A8I6AKC1, A6HIJ2, A6HTZ6, A6IHA5, A6K0R2, A6KCI3, Bach2, Bcl6, Creb1, Crem, Erg, Fli1, Foxm1, Foxp1, Foxp2, Hoxb7, Irf1, Irf2, Klf5, Kmt2a, Maf, Mef2c, Meis1, Mynn, Myod1, Nfkb1, Nfkb2, Pax5, Rbpj, Smad5, Sox6, Stat5b, Tbp, Tcf3, Terf1, Zeb1 [ReMap, DoRothEA confidence D]; A0A8I5ZMQ8, Egr1, Foxa1, Hnf4a [ENCODE-distal, PAZAR, DoRothEA confidence D]; A0A8I6AE94 [ARACNe-GTEx, ReMap, DoRothEA confidence C]; A6IXY6, A6JMJ5, A6K7B1, A6KID6, Cebpb, Ep300, Fosl2, Hnf4g, Jun, Jund, Maff, Rad21, Rxra, Sin3a [ENCODE-distal]; E2f6, Max, Myc [ENCODE-distal, ReMap, DoRothEA confidence D]; Esr1, Ets1, Fos, Gata2, Gata3, Prdm14, Tal1, Tfap2c, Zfp263 [PAZAR, DoRothEA confidence D]; Mitf [ARACNe-GTEx, PAZAR, ReMap, DoRothEA confidence B]; Nfya [HOCOMOCO, JASPAR, ReMap, DoRothEA confidence C]; Sp1 [ENCODE-distal, HOCOMOCO, ReMap, DoRothEA confidence C]

Target: A0A8I5ZRC2
Identifier: A0A8I5ZRC2